# Bacterial secretion system - Streptomyces xanthii
KEGG pathway sxn03070
Organism: Streptomyces xanthii (Prokaryotes > Bacteria > Actinomycetota > Streptomyces)
Derived from the reference map by orthology, which does not show that the pathway is active here.
Class: Environmental Information Processing > Membrane transport

Genes
  secD (IAG42_29555): protein translocase subunit SecD [K03072]
  secD (IAG42_33060): protein translocase subunit SecD [K12257]
  secF (IAG42_29560): protein translocase subunit SecF [K03074]
  secE (IAG42_14405): preprotein translocase subunit SecE [K03073]
  secG (IAG42_27220): preprotein translocase subunit SecG [K03075]
  secY (IAG42_14190): preprotein translocase subunit SecY [K03076]
  yajC (IAG42_29550): preprotein translocase subunit YajC [K03210]
  yidC (IAG42_17780): membrane protein insertase YidC [K03217]
  IAG42_22145: YidC/Oxa1 family membrane protein insertase [K03217]
  secA (IAG42_21390): preprotein translocase subunit SecA [K03070; EC 7.4.2.8]
  ftsY (IAG42_09700): signal recognition particle-docking protein FtsY [K03110]
  ffh (IAG42_09670): signal recognition particle protein [K03106; EC 3.6.5.4]
  tatA (IAG42_28940): Sec-independent protein translocase subunit TatA [K03116]
  IAG42_12030: Sec-independent protein translocase subunit TatB [K03117]
  tatC (IAG42_28945): twin-arginine translocase subunit TatC [K03118]
